EMBL GEMs Crossiella equi NRRL B 24104: Lipopolysaccharide Biosynthesis / Recycling
Organism: Crossiella equi NRRL B 24104
4 reactions.
The model file names no subsystems; reactions are grouped by the subsystem or pathway that their identifiers have in BiGG, VMH, KEGG or MetaCyc, so a group may be only a fragment of its pathway.

reaction | equation | compartment | EC | gene rule | PMID
OGLT: Galactosyltransferase LPS O antigen biosynthesis | Undecaprenyl phosphate + UDPgalactose => UMP + Undecaprenyl-diphosphate-galactose | cytosol | - | - | -
ORLT: Rhamnosyl transferase LPS O antigen biosynthesis | DTDP-L-rhamnose + Undecaprenyl-diphosphate-galactose => DTDP + H+ + Undecaprenyl-diphosphate-galactose-rhamnose | cytosol | - | - | -
OMLT: Mannosyl transferase LPS O antigen biosynthesis | GDP-D-mannose + Undecaprenyl-diphosphate-galactose-rhamnose => GDP + H+ + Undecaprenyl-diphosphate-galactose-rhamnose-mannose | cytosol | - | - | -
OALT: Abequosyl transferase LPS O antigen biosynthesis | Undecaprenyl-diphosphate-galactose-rhamnose-mannose + CDP-abequose => CDP + H+ + Undecaprenyl diphosphate galactose-rhamnose-mannose-abequose | cytosol | - | - | -